D-ribose degradation in Alloscardovia theropitheci

Class: Carbohydrate metabolism. Proteins placed by automatic annotation (unreviewed entries).

Sub-pathway: D-ribose 5-phosphate from beta-D-ribopyranose
Step 2 of 2: ribokinase (EC 2.7.1.15). Genes: rbsK (EJ419_00515, A0A4R0QRC4)
  D-ribose + ATP = D-ribose 5-phosphate + ADP + H(+) [RHEA:13697]
